One subsystem of Gut microbiome atlas model msp_0541, a genome-scale metabolic model of unclassified Clostridiales 5 (metagenomic species pangenome msp_0541): 15 reactions.
The model file names no subsystems; reactions are grouped by the subsystem or pathway that their identifiers have in BiGG, VMH, KEGG or MetaCyc, so a group may be only a fragment of its pathway.

reaction | equation | compartment | EC | gene rule | PMID
L-Tyrosine:2-oxoglutarate aminotransferase | 2-Oxoglutarate + L-Tyrosine <-> L-Glutamate + p-hydroxyphenylpyruvate | cytosol | 2.6.1.1, 2.6.1.1, 2.6.1.9, 2.6.1.5, 2.6.1.57, 2.6.1.9 | - | -
Octaprenyl-hydroxybenzoate decarboxylase | H+ + 3-Octaprenyl-4-hydroxybenzoate -> CO2 + 2-Octaprenylphenol | cytosol | 4.1.1.- | - | -
2-octaprenyl-6-hydroxyphenol methylase | S-Adenosyl-L-methionine + 2-Octaprenyl-6-hydroxyphenol -> S-Adenosyl-homocysteine + H+ + 2-Octaprenyl-6-methoxyphenol | cytosol | 2.1.1.64 | - | -
3-demethylubiquinone-9 3-o-methyltransferase | S-Adenosyl-L-methionine + 2-Octaprenyl-3-methyl-5-hydroxy-6-methoxy-1,4-benzoquinone <-> S-Adenosyl-homocysteine + Ubiquinone-8 | cytosol | 2.1.1.64 | - | -
S-adenosyl-L-methionine:3-polyprenylcatechol 1-O-methyltransferase | S-Adenosyl-L-methionine + 3-Polyprenylcatechol <-> S-Adenosyl-homocysteine + 2-Polyprenyl-6-methoxyphenol | cytosol | 2.1.1.- | - | -
rxn03397 | S-Adenosyl-L-methionine + 2-Octaprenyl-6-methoxy-1,4-benzoquinone -> S-Adenosyl-homocysteine + H+ + 2-Octaprenyl-3-methyl-6-methoxy-1,4-benzoquinone | cytosol | 2.1.1.- | - | -
rxn04674 | S-Adenosyl-L-methionine + Demethylphylloquinone -> S-Adenosyl-homocysteine + H+ + Vitamin K1 | cytosol | 2.1.1.- | - | -
s-adenosylmethione:2-demethylmenaquinol methyltransferase | S-Adenosyl-L-methionine + H+ + 2dmmq7 -> S-Adenosyl-homocysteine + mql7 | cytosol | 2.1.1.- | - | -
rxn07333 | 2,3-Dimethyl-5-phytylquinol -> gamma-Tocopherol | cytosol | 5.5.1.24 | - | -
S-adenosyl-L-methionine:gamma-tocopherol 5-O-methyltransferase | S-Adenosyl-L-methionine + gamma-Tocopherol -> S-Adenosyl-homocysteine + H+ + Vitamin E | cytosol | 2.1.1.95 | - | -
rxn07334 | 2-Methyl-6-phytylquinol -> delta-Tocopherol | cytosol | - | - | -
rxn07335 | S-Adenosyl-L-methionine + delta-Tocopherol -> S-Adenosyl-homocysteine + H+ + beta-Tocopherol | cytosol | 2.1.1.95 | - | -
rxn11642 | CO2 + 2-Polyprenylphenol <-> H+ + 4-Hydroxy-3-polyprenylbenzoate | cytosol | 4.1.1.- | - | -
2-succinyl-5-enolpyruvyl-6-hydroxy-3-cyclohexene-1-carboxylate | 2-Oxoglutarate + H+ + Isochorismate -> CO2 + 2-Succinyl-5-enolpyruvyl-6-hydroxy-3-cyclohexene-1-carboxylate | cytosol | 2.2.1.9 | - | -
2-succinyl-6-hydroxy-2,4-cyclohexadiene-1-carboxylate synthase | 2-Succinyl-5-enolpyruvyl-6-hydroxy-3-cyclohexene-1-carboxylate -> Pyruvate + SHCHC | cytosol | 4.2.99.20 | - | -

Subsystem: Ubiquinone and other terpenoid-quinone biosynthesis